Organism: Candidatus Kryptobacter tengchongensis. Proteins placed by automatic annotation (unreviewed entries).

Sub-pathway: 3-deoxy-D-manno-octulosonate from D-ribulose 5-phosphate
Step 2 of 3: 3-deoxy-8-phosphooctulonate synthase (EC 2.5.1.55). Genes: JGI24_00643 (A0A656D6I8)
  D-arabinose 5-phosphate + phosphoenolpyruvate + H2O = 3-deoxy-alpha-D-manno-2-octulosonate-8-phosphate + phosphate [RHEA:14053]

Pathway: 3-deoxy-D-manno-octulosonate biosynthesis (carbohydrate biosynthesis) in Candidatus Kryptobacter tengchongensis.
